Heme A biosynthesis in Rhizobium gallicum bv. gallicum R602sp

Class: Porphyrin-containing compound metabolism. Proteins placed by automatic annotation (unreviewed entries).

Sub-pathway: heme A from heme O
Step 1 of 1: heme a synthase (EC 1.17.99.9). Genes: ctaA (RGR602_CH01432, A0A0B4X2Q0)
  Fe(II)-heme o + 2 A + H2O = Fe(II)-heme a + 2 AH2 [RHEA:63388]
